A KEGG organism pathway
Organism: Lelliottia sp. WB101 (Prokaryotes > Bacteria > Enterobacteria > Lelliottia)
Genes are placed on KEGG's reference pathway by orthology. The organism may not use every step.

## Interactions and regulation (reference wiring, genes placed by orthology)
Key: -> activation, -| inhibition, => induced expression, =| repressed expression, --- binding, -+- dissociation, ..> indirect effect, -/- lost interaction, ... state change.
DAI21_19085 [ompF] -> beta-Lactam antibiotics
beta-Lactam antibiotics -| DAI21_06265 [mrcA]; DAI21_20610 [mrdA]; DAI21_00780 [ftsI]/DAI21_13910 [ftsI]; the complex of DAI21_04125 [acrB]/DAI21_21430 [acrB]/DAI21_21000 [acrB] + DAI21_04120 [acrA]/DAI21_21425 [acrA] + DAI21_08125 [tolC]/DAI21_04130 [oprM]/DAI21_16045 [oprM]
beta-Lactam antibiotics -> ampG; oppD group (oppD, DAI21_14985 [oppA], DAI21_18880 [oppA], DAI21_14570 [oppA], DAI21_14575 [oppB], DAI21_14580 [oppC], DAI21_14590 [oppF]) (indirect effect)
oppD group -> DAI21_18325 [nagZ] (indirect effect)
ampG -> DAI21_18325 [nagZ] (indirect effect)
DAI21_12100 [ompC] -> beta-Lactam antibiotics

## Genes
DAI21_19085: phosphoporin PhoE [K09476]
DAI21_12100: porin OmpC [K09475]
ampG (DAI21_21660): muropeptide transporter AmpG [K08218]
DAI21_18325: beta-N-acetylhexosaminidase [K01207; EC 3.2.1.52]
DAI21_14985: peptide ABC transporter substrate-binding protein [K15580]
DAI21_18880: oligopeptide ABC transporter substrate-binding protein OppA [K15580]
DAI21_14570: oligopeptide ABC transporter substrate-binding protein OppA [K15580]
DAI21_14575: oligopeptide ABC transporter permease OppB [K15581]
DAI21_14580: oligopeptide ABC transporter permease OppC [K15582]
oppD (DAI21_14585): ABC transporter ATP-binding protein [K15583]
DAI21_14590: ABC transporter ATP-binding protein [K10823]
DAI21_04120: efflux transporter periplasmic adaptor subunit [K03585]
DAI21_21425: efflux RND transporter periplasmic adaptor subunit [K03585]
DAI21_04125: hydrophobe/amphiphile efflux-1 family RND transporter [K18138]
DAI21_21430: hydrophobe/amphiphile efflux-1 family RND transporter [K18138]
DAI21_21000: hydrophobe/amphiphile efflux-1 family RND transporter [K18138]
DAI21_04130: multidrug transporter [K18139]
DAI21_16045: transporter [K18139]
DAI21_08125: outer membrane channel protein TolC [K12340]
DAI21_06265: carboxypeptidase/penicillin-binding protein 1A [K05366; EC 2.4.99.28, 3.4.16.4]
DAI21_20610: penicillin-binding protein 2 [K05515; EC 3.4.16.4]
DAI21_00780: peptidoglycan glycosyltransferase FtsI [K03587; EC 3.4.16.4]
DAI21_13910: peptidoglycan synthase [K03587; EC 3.4.16.4]

Name of this pathway: beta-Lactam resistance - Lelliottia sp. WB101
KEGG pathway lew01501
Class: Human Diseases > Drug resistance: antimicrobial
